Pathway: Ribosome biogenesis in eukaryotes - Acinetobacter sp. BHS4
KEGG pathway acie03008
Organism: Acinetobacter sp. BHS4 (Prokaryotes > Bacteria > other Gammaproteobacteria > Acinetobacter)
Derived from the reference map by orthology, which does not show that the pathway is active here.
Class: Genetic Information Processing > Translation

## Genes
  rnc (KIP84_04810): ribonuclease III [K03685; EC 3.1.26.3]
  orn (KIP84_15910): oligoribonuclease [K13288; EC 3.1.-.-]
